DTTP biosynthesis in Xanthobacter tagetidis

Class: Pyrimidine metabolism. Proteins placed by automatic annotation (unreviewed entries).

Member: thymidylate synthase (EC 2.1.1.45). Genes: thyA (D9R14_04505, A0A3L7AIX4)
  dUMP + (6R)-5,10-methylene-5,6,7,8-tetrahydrofolate = 7,8-dihydrofolate + dTMP [RHEA:12104]
